Pathway: Lysine degradation - Enterobacter asburiae L1
KEGG pathway eau00310
Organism: Enterobacter asburiae L1 (Prokaryotes > Bacteria > Enterobacteria > Enterobacter)
Derived from the reference map by orthology, which does not show that the pathway is active here.
Class: Metabolism > Amino acid metabolism

## Lysine degradation, bacteria, L-lysine => succinate (module M00956, partly present)
1) L-Lysine => Cadaverine. L-Lysine <=> Cadaverine + CO2 (R00462, EC 4.1.1.18). Catalysed by lysine decarboxylase: DI57_14485.
2) Cadaverine => 5-Aminopentanal. Cadaverine + 2-Oxoglutarate <=> 5-Aminopentanal + L-Glutamate (R12214, EC 2.6.1.82). Catalysed by putrescine aminotransferase: DI57_21500.
3) 5-Aminopentanal => 5-Aminopentanoate. 5-Aminopentanal + NAD+ + H2O <=> 5-Aminopentanoate + NADH + H+ (R12215, EC 1.2.1.19). Catalysed by aminobutyraldehyde dehydrogenase: DI57_06945.
4) 5-Aminopentanoate <=> 5-Oxopentanoate. Reaction R02274. No gene is listed for this step.
5) 5-Oxopentanoate <=> Glutarate. 5-Oxopentanoate + NAD+ + H2O <=> Glutarate + NADH + H+ (R02401, EC 1.2.1.20). Catalysed by succinate-semialdehyde dehydrogenase / glutarate-semialdehyde dehydrogenase: DI57_15665, gabD (DI57_20790).
6) Glutarate + 2-Oxoglutarate => (S)-2-Hydroxyglutarate + Succinate. Reaction R12216. No gene is listed for this step.
7) (S)-2-Hydroxyglutarate => 2-Oxoglutarate. Reaction R12217. No gene is listed for this step.

## Further reactions
  Crotonoyl-CoA => (S)-3-Hydroxybutanoyl-CoA. (S)-3-Hydroxybutanoyl-CoA <=> Crotonoyl-CoA + H2O (R03026, EC 4.2.1.17). Catalysed by enoyl-CoA hydratase: DI57_08510; 3-hydroxyacyl-CoA dehydrogenase / enoyl-CoA hydratase / 3-hydroxybutyryl-CoA epimerase: fadJ (DI57_03475); 3-hydroxyacyl-CoA dehydrogenase / enoyl-CoA hydratase / 3-hydroxybutyryl-CoA epimerase / enoyl-CoA isomerase: fadB (DI57_19555).
  (S)-3-Hydroxybutanoyl-CoA <=> Acetoacetyl-CoA. (S)-3-Hydroxybutanoyl-CoA + NAD+ <=> Acetoacetyl-CoA + NADH + H+ (R01975, EC 1.1.1.35). Catalysed by 3-hydroxyacyl-CoA dehydrogenase / enoyl-CoA hydratase / 3-hydroxybutyryl-CoA epimerase: fadJ; 3-hydroxyacyl-CoA dehydrogenase / enoyl-CoA hydratase / 3-hydroxybutyryl-CoA epimerase / enoyl-CoA isomerase: fadB.
  Acetoacetyl-CoA => Acetyl-CoA. 2 Acetyl-CoA <=> CoA + Acetoacetyl-CoA (R00238, EC 2.3.1.9). Catalysed by acetyl-CoA C-acetyltransferase: DI57_01105, DI57_09680.
  L-Lysine <=> D-Lysine (R00460, EC 5.1.1.10). Catalysed by amino-acid racemase: DI57_01130.
  2-Oxoadipate => (R)-2-Hydroxyglutarate. 2-Oxoadipate + Oxygen <=> (R)-2-Hydroxyglutarate + CO2 (R13011, EC 1.13.11.93). Catalysed by 2-oxoadipate dioxygenase/decarboxylase: DI57_07990.
  (R)-2-Hydroxyglutarate <=> 2-Oxoglutarate (R13036, EC 1.1.-.-). Catalysed by (R)-2-hydroxyglutarate dehydrogenase: DI57_09630.
  [Dihydrolipoyllysine-residue succinyltransferase] S-glutaryldihydrolipoyllysine => Glutaryl-CoA. Glutaryl-CoA + Enzyme N6-(dihydrolipoyl)lysine <=> CoA + [Dihydrolipoyllysine-residue succinyltransferase] S-glutaryldihydrolipoyllysine (R02571, EC 2.3.1.61). Catalysed by 2-oxoglutarate dehydrogenase E2 component (dihydrolipoamide succinyltransferase): DI57_12315.
  Enzyme N6-(dihydrolipoyl)lysine => Enzyme N6-(lipoyl)lysine. Enzyme N6-(dihydrolipoyl)lysine + NAD+ <=> Enzyme N6-(lipoyl)lysine + NADH + H+ (R07618, EC 1.8.1.4). Catalysed by dihydrolipoyl dehydrogenase: DI57_14790.
  4-Trimethylammoniobutanal => 4-Trimethylammoniobutanoate. 4-Trimethylammoniobutanal + NAD+ + H2O <=> 4-Trimethylammoniobutanoate + NADH + H+ (R03283, EC 1.2.1.3). Catalysed by aldehyde dehydrogenase (NAD+): DI57_15715.
